Lipoprotein biosynthesis (signal peptide cleavage) in Alloyangia pacifica

Class: Protein modification. Proteins placed by automatic annotation (unreviewed entries).

Other members. Genes: lspA (SAMN04488050_103329, A0A1I6RRJ1)
